# Ubiquinone and other terpenoid-quinone biosynthesis - Bactrocera dorsalis (oriental fruit fly)
KEGG pathway bdr00130
Organism: Bactrocera dorsalis (oriental fruit fly) (Eukaryotes > Animals > Insects > Diptera)
Projected from a reference pathway through KEGG orthologs, so not all of it need apply to this organism.
Class: Metabolism > Metabolism of cofactors and vitamins

## Ubiquinone biosynthesis, eukaryotes, 4-hydroxybenzoate + polyprenyl-PP => ubiquinone (module M00128, complete in this genome)
(1) 4-Hydroxybenzoate + all-trans-Polyprenyl diphosphate => 4-Hydroxy-3-polyprenylbenzoate. all-trans-Polyprenyl diphosphate + 4-Hydroxybenzoate <=> 4-Hydroxy-3-polyprenylbenzoate + Diphosphate (R05000, EC 2.5.1.39). Catalysed by 4-hydroxybenzoate polyprenyltransferase: Coq2 (105231061).
(2) 4-Hydroxy-3-polyprenylbenzoate => 3,4-Dihydroxy-5-polyprenylbenzoate. 4-Hydroxy-3-polyprenylbenzoate + 2 Reduced [2Fe-2S] ferredoxin + Oxygen + 2 H+ <=> 3,4-Dihydroxy-5-polyprenylbenzoate + 2 Oxidized [2Fe-2S] ferredoxin + H2O (R08770, EC 1.14.15.45). Catalysed by 4-hydroxy-3-polyprenylbenzoate 5-hydroxylase / 2-methoxy-6-polyprenylphenol 4-hydroxylase: Coq6 (105230774).
(3) 3,4-Dihydroxy-5-polyprenylbenzoate => 3-Methoxy-4-hydroxy-5-polyprenylbenzoate. 3,4-Dihydroxy-5-polyprenylbenzoate + S-Adenosyl-L-methionine <=> 3-Methoxy-4-hydroxy-5-polyprenylbenzoate + S-Adenosyl-L-homocysteine (R08771, EC 2.1.1.114). Catalysed by polyprenyldihydroxybenzoate methyltransferase / 3-demethylubiquinol 3-O-methyltransferase: Coq3 (105231162), 105231163.
(4) 3-Methoxy-4-hydroxy-5-polyprenylbenzoate => 2-Polyprenyl-6-methoxyphenol. 3-Methoxy-4-hydroxy-5-polyprenylbenzoate <=> 2-Polyprenyl-6-methoxyphenol + CO2 (R08772, EC 4.1.1.130). Catalysed by 4-hydroxy-3-methoxy-5-polyprenylbenzoate decarboxylase: Coq4 (105223407).
(5) 2-Polyprenyl-6-methoxyphenol => 2-Methoxy-6-all-trans-polyprenyl-1,4-benzoquinol. 2-Polyprenyl-6-methoxyphenol + 2 Reduced [2Fe-2S] ferredoxin + Oxygen + 2 H+ <=> 2-Methoxy-6-all-trans-polyprenyl-1,4-benzoquinol + 2 Oxidized [2Fe-2S] ferredoxin + H2O (R13426, EC 1.14.15.46). Catalysed by 4-hydroxy-3-polyprenylbenzoate 5-hydroxylase / 2-methoxy-6-polyprenylphenol 4-hydroxylase: Coq6.
(6) 2-Methoxy-6-all-trans-polyprenyl-1,4-benzoquinol => 5-Methoxy-2-methyl-3-(all-trans-polyprenyl)benzene-1,4-diol. S-Adenosyl-L-methionine + 2-Methoxy-6-all-trans-polyprenyl-1,4-benzoquinol <=> S-Adenosyl-L-homocysteine + 5-Methoxy-2-methyl-3-(all-trans-polyprenyl)benzene-1,4-diol (R09737, EC 2.1.1.201). Catalysed by 2-methoxy-6-polyprenyl-1,4-benzoquinol methylase: Coq5 (105226144).
(7) 5-Methoxy-2-methyl-3-(all-trans-polyprenyl)benzene-1,4-diol <=> 2-Polyprenyl-3-methyl-6-methoxy-1,4-benzoquinone. Reaction R13456. No gene is listed for this step.
(8) 2-Polyprenyl-3-methyl-6-methoxy-1,4-benzoquinone => 2-Polyprenyl-3-methyl-5-hydroxy-6-methoxy-1,4-benzoquinone. 2-Polyprenyl-3-methyl-6-methoxy-1,4-benzoquinone + NADH + Oxygen <=> 2-Polyprenyl-3-methyl-5-hydroxy-6-methoxy-1,4-benzoquinone + NAD+ + H2O (R13408, EC 1.14.13.253). Catalysed by 3-demethoxyubiquinone 3-hydroxylase (NADH): Coq7 (105228853).
(9) 2-Polyprenyl-3-methyl-5-hydroxy-6-methoxy-1,4-benzoquinone <=> Ubiquinone. 2-Polyprenyl-3-methyl-5-hydroxy-6-methoxy-1,4-benzoquinone + S-Adenosyl-L-methionine <=> Ubiquinone + S-Adenosyl-L-homocysteine (R08781, EC 2.1.1.64). Catalysed by polyprenyldihydroxybenzoate methyltransferase / 3-demethylubiquinol 3-O-methyltransferase: Coq3, 105231163.

## Further reactions
  5-Methoxy-2-methyl-3-(all-trans-polyprenyl)benzene-1,4-diol => 3-Demethylubiquinol. 5-Methoxy-2-methyl-3-(all-trans-polyprenyl)benzene-1,4-diol + Reduced acceptor + Oxygen <=> 3-Demethylubiquinol + Acceptor + H2O (R12067, EC 1.14.99.60). Catalysed by 3-demethoxyubiquinol 3-hydroxylase: Coq7.
  Phylloquinol => Vitamin K1 epoxide. Gla protein + Vitamin K1 epoxide + H2O <=> Gla protein precursor + Phylloquinol + CO2 + Oxygen (R05144, EC 4.1.1.90). Catalysed by vitamin K-dependent gamma-carboxylase: 105223278.
  Vitamin K1 epoxide => Phylloquinone. Phylloquinone + Oxidized dithiothreitol + H2O <=> Vitamin K1 epoxide + Dithiothreitol (R03511, EC 1.17.4.4). Catalysed by vitamin-K-epoxide reductase (warfarin-sensitive): Vkor (105226676).
  Links 2-Polyprenyl-3-methyl-6-methoxy-1,4-benzoquinone and 2-Polyprenyl-3-methyl-5-hydroxy-6-methoxy-1,4-benzoquinone. 2-Polyprenyl-3-methyl-6-methoxy-1,4-benzoquinone + Reduced acceptor + Oxygen <=> 2-Polyprenyl-3-methyl-5-hydroxy-6-methoxy-1,4-benzoquinone + Acceptor + H2O (R08775, EC 1.14.13.-). Catalysed by 3-demethoxyubiquinol 3-hydroxylase: Coq7.
  Menaquinol => 2,3-Epoxymenaquinone. 2,3-Epoxymenaquinone + Gla protein + H2O <=> Menaquinol + Gla protein precursor + CO2 + Oxygen (R09991, EC 4.1.1.90). Catalysed by vitamin K-dependent gamma-carboxylase: 105223278.
  2,3-Epoxymenaquinone => Menaquinone. 2,3-Epoxymenaquinone + Dithiothreitol <=> Menaquinone + Oxidized dithiothreitol + H2O (R09992, EC 1.17.4.4). Catalysed by vitamin-K-epoxide reductase (warfarin-sensitive): Vkor.
  L-Tyrosine => 3-(4-Hydroxyphenyl)pyruvate. L-Tyrosine + 2-Oxoglutarate <=> 3-(4-Hydroxyphenyl)pyruvate + L-Glutamate (R00734, EC 2.6.1.5). Catalysed by tyrosine aminotransferase: Tat (105230711).
  3-(4-Hydroxyphenyl)pyruvate => Homogentisate. 3-(4-Hydroxyphenyl)pyruvate + Oxygen <=> Homogentisate + CO2 (R02521, EC 1.13.11.27). Catalysed by 4-hydroxyphenylpyruvate dioxygenase: 105224730.
  4-Coumarate => p-Coumaroyl-CoA. ATP + 4-Coumarate + CoA <=> AMP + Diphosphate + p-Coumaroyl-CoA (R01616, EC 6.2.1.12). Catalysed by 4-coumarate--CoA ligase: 105227613.
  2-Hexaprenyl-3-methyl-5-hydroxy-6-methoxy-1,4-benzoquinone => Ubiquinone. 2-Hexaprenyl-3-methyl-5-hydroxy-6-methoxy-1,4-benzoquinone + S-Adenosyl-L-methionine <=> Ubiquinone-6 + S-Adenosyl-L-homocysteine (R02175, EC 2.1.1.64). Catalysed by polyprenyldihydroxybenzoate methyltransferase / 3-demethylubiquinol 3-O-methyltransferase: Coq3, 105231163.
  S-Adenosyl-L-methionine + 3-Demethylubiquinone-9 <=> S-Adenosyl-L-homocysteine + Ubiquinone-9 (R07235, EC 2.1.1.64). Catalysed by polyprenyldihydroxybenzoate methyltransferase / 3-demethylubiquinol 3-O-methyltransferase: Coq3, 105231163.
  2-Polyprenyl-6-methoxyphenol + Oxygen <=> 2-Polyprenyl-6-methoxy-1,4-benzoquinone + H2O (R08773, EC 1.14.13.-). Catalysed by 4-hydroxy-3-polyprenylbenzoate 5-hydroxylase / 2-methoxy-6-polyprenylphenol 4-hydroxylase: Coq6.
  2-Polyprenyl-6-methoxy-1,4-benzoquinone + S-Adenosyl-L-methionine <=> 2-Polyprenyl-3-methyl-6-methoxy-1,4-benzoquinone + S-Adenosyl-L-homocysteine (R08774). Catalysed by 2-methoxy-6-polyprenyl-1,4-benzoquinol methylase: Coq5.

## Modules complete in this genome
  Ubiquinone biosynthesis, eukaryotes, 4-hydroxybenzoate + polyprenyl-PP => ubiquinone (M00128)
